A KEGG organism pathway
Organism: Pseudodesulfovibrio sediminis (Prokaryotes > Bacteria > Thermodesulfobacteriota > Pseudodesulfovibrio)
Projected from a reference pathway through KEGG orthologs, so not all of it need apply to this organism.

Reaction sequence 1
(1) D-Galactose <=> alpha-D-Galactose (R10619, EC 5.1.3.3). Catalysed by aldose 1-epimerase: galM (PSDVSF_28480).
(2) alpha-D-Galactose => alpha-D-Galactose 1-phosphate. ATP + alpha-D-Galactose <=> ADP + alpha-D-Galactose 1-phosphate (R01092, EC 2.7.1.6). Catalysed by galactokinase: galK (PSDVSF_28470).
(3) alpha-D-Galactose 1-phosphate + UDP-glucose <=> UDP-alpha-D-galactose + D-Glucose 1-phosphate. UDP-glucose + alpha-D-Galactose 1-phosphate <=> D-Glucose 1-phosphate + UDP-alpha-D-galactose (R00955, EC 2.7.7.12). Catalysed by UDPglucose--hexose-1-phosphate uridylyltransferase: PSDVSF_28460.
(4) UDP-alpha-D-galactose <=> UDP-glucose. UDP-glucose <=> UDP-alpha-D-galactose (R00291, EC 5.1.3.2). Catalysed by UDP-glucose 4-epimerase: PSDVSF_20840.

Further reactions
D-Tagatose 6-phosphate <=> D-Tagatose 1,6-bisphosphate. D-Tagatose 6-phosphate + ATP <=> D-Tagatose 1,6-bisphosphate + ADP (R03236, EC 2.7.1.11). Catalysed by 6-phosphofructokinase 1: pfkA_1 (PSDVSF_19090), pfkA_2 (PSDVSF_22600).
D-Tagatose 6-phosphate <=> D-Tagatose 1,6-bisphosphate. CTP + D-Tagatose 6-phosphate <=> CDP + D-Tagatose 1,6-bisphosphate (R03237, EC 2.7.1.11). Catalysed by 6-phosphofructokinase 1: pfkA_1, pfkA_2.
D-Tagatose 6-phosphate <=> D-Tagatose 1,6-bisphosphate. UTP + D-Tagatose 6-phosphate <=> UDP + D-Tagatose 1,6-bisphosphate (R03238, EC 2.7.1.11). Catalysed by 6-phosphofructokinase 1: pfkA_1, pfkA_2.
D-Tagatose 6-phosphate <=> D-Tagatose 1,6-bisphosphate. ITP + D-Tagatose 6-phosphate <=> IDP + D-Tagatose 1,6-bisphosphate (R03239, EC 2.7.1.11). Catalysed by 6-phosphofructokinase 1: pfkA_1, pfkA_2.
D-Glucose 1-phosphate <=> UDP-glucose. UTP + D-Glucose 1-phosphate <=> Diphosphate + UDP-glucose (R00289, EC 2.7.7.9). Catalysed by UTP--glucose-1-phosphate uridylyltransferase: galU (PSDVSF_09130), PSDVSF_23620.
D-Glucose 1-phosphate <=> alpha-D-Glucose 6-phosphate (R00959, EC 5.4.2.2). Catalysed by phosphomannomutase / phosphoglucomutase: PSDVSF_12780.

Name of this pathway: Galactose metabolism - Pseudodesulfovibrio sediminis
KEGG pathway psef00052
Class: Metabolism > Carbohydrate metabolism

Modules complete in this genome
Galactose degradation, Leloir pathway, galactose => alpha-D-glucose-1P (M00632)
UDP-Gal biosynthesis, Gal => UDP-Gal (M00554)
UDP-Galf biosynthesis, UDP-Glc => UDP-Galf (M01004)
